Organism: Rhizobium subbaraonis. Proteins placed by automatic annotation (unreviewed entries).

Sub-pathway: GMP from guanine
Step 1 of 1: hypoxanthine phosphoribosyltransferase (EC 2.4.2.8); xanthine phosphoribosyltransferase (EC 2.4.2.22). Genes: gpt (SAMN05892877_11752, A0A285UVG3)
  IMP + diphosphate = hypoxanthine + 5-phospho-alpha-D-ribose 1-diphosphate [RHEA:17973]
  GMP + diphosphate = guanine + 5-phospho-alpha-D-ribose 1-diphosphate [RHEA:25424]
  XMP + diphosphate = xanthine + 5-phospho-alpha-D-ribose 1-diphosphate [RHEA:10800]

Pathway: GMP biosynthesis via salvage pathway (purine metabolism) in Rhizobium subbaraonis.
